Hspa5
Organism: Mus musculus (translated from human by orthology)
Modification: phosphorylation
Protein name: Endoplasmic reticulum chaperone BiP

Substrates and sites (the sources may list a subunit or partner of the modifying enzyme):
Hspa5: Thr230 [PhosphoSite]